Organism: Moraxella cuniculi DSM 21768. Proteins placed by automatic annotation (unreviewed entries).

Member: cytochrome-c oxidase (EC 7.1.1.9). Genes: SAMN02745664_101167 (A0A1N7DCN7)
  4 Fe(II)-[cytochrome c] + O2 + 8 H(+)(in) = 4 Fe(III)-[cytochrome c] + 2 H2O + 4 H(+)(out) [RHEA:11436]
Other members. Genes: SAMN02745664_101170 (A0A1N7DCM6)

Pathway: oxidative phosphorylation (energy metabolism) in Moraxella cuniculi DSM 21768.
